Pathway: Exopolysaccharide biosynthesis - Sphingopyxis fribergensis
KEGG pathway sphk00543
Organism: Sphingopyxis fribergensis (Prokaryotes > Bacteria > Alphaproteobacteria > Sphingopyxis)
Projected from a reference pathway through KEGG orthologs, so not all of it need apply to this organism.
Class: Metabolism > Glycan biosynthesis and metabolism

## Genes
- SKP52_11650: putative sugar transferase [K20997]
- SKP52_16025: putative sugar transferase [K20997]
- SKP52_15985: hexapeptide transferase family protein [K00640; EC 2.3.1.30]
- SKP52_07210: Serine O-acetyltransferase [K00640; EC 2.3.1.30]
